Organism: Tabrizicola piscis. Proteins placed by automatic annotation (unreviewed entries).

Member: aldose 1-epimerase (EC 5.1.3.3). Genes: EI545_02705 (A0A3S8U2J7)
  alpha-D-glucose = beta-D-glucose [RHEA:10264]

Pathway: hexose metabolism (carbohydrate metabolism) in Tabrizicola piscis.
